# beta-Alanine metabolism - Leptosomus discolor (cuckoo roller)
KEGG pathway ldi00410
Organism: Leptosomus discolor (cuckoo roller) (Eukaryotes > Animals > Birds > other Telluraves)
The steps and any description are KEGG's general ones. This genome's genes are matched to them by orthology.
Class: Metabolism > Metabolism of other amino acids

Pyrimidine degradation, uracil => beta-alanine, thymine => 3-aminoisobutanoate (module M00046, complete in this genome):
1) Uracil <=> 5,6-Dihydrouracil. 5,6-Dihydrouracil + NADP+ <=> Uracil + NADPH + H+ (R00978, EC 1.3.1.2). Catalysed by dihydropyrimidine dehydrogenase (NADP+): DPYD (104345914).
2) 5,6-Dihydrouracil <=> 3-Ureidopropionate. 5,6-Dihydrouracil + H2O <=> 3-Ureidopropionate (R02269, EC 3.5.2.2). Catalysed by dihydropyrimidinase: DPYS (104340010).
3) 3-Ureidopropionate <=> beta-Alanine. 3-Ureidopropionate + H2O <=> beta-Alanine + CO2 + Ammonia (R00905, EC 3.5.1.6). Catalysed by beta-ureidopropionase: UPB1 (104339936).
4) New starting compound: Thymine => (R)-5,6-Dihydrothymine. (R)-5,6-Dihydrothymine + NADP+ <=> Thymine + NADPH + H+ (R01415, EC 1.3.1.2). Catalysed by dihydropyrimidine dehydrogenase (NADP+): DPYD.
5) (R)-5,6-Dihydrothymine => (R)-3-Ureidoisobutyrate. (R)-5,6-Dihydrothymine + H2O <=> (R)-3-Ureidoisobutyrate (R03055, EC 3.5.2.2). Catalysed by dihydropyrimidinase: DPYS.
6) (R)-3-Ureidoisobutyrate => (R)-3-Amino-2-methylpropanoate. (R)-3-Ureidoisobutyrate + H2O <=> (R)-3-Amino-2-methylpropanoate + CO2 + Ammonia (R04666, EC 3.5.1.6). Catalysed by beta-ureidopropionase: UPB1.

Malonate semialdehyde pathway, propanoyl-CoA => acetyl-CoA (module M00013, partly present):
1) Propanoyl-CoA <=> Propenoyl-CoA. Electron-transferring flavoprotein + Propanoyl-CoA <=> Reduced electron-transferring flavoprotein + Propenoyl-CoA (R04432, EC 1.3.8.1). Catalysed by butyryl-CoA dehydrogenase: ACADS (104352348). Alternatively: Propanoyl-CoA + Oxygen <=> Propenoyl-CoA + Hydrogen peroxide (R12356, EC 1.3.3.6). Catalysed by acyl-CoA oxidase: ACOX1 (104351499), ACOX3 (104346917).
2) Propenoyl-CoA <=> 3-Hydroxypropionyl-CoA. 3-Hydroxypropionyl-CoA <=> Propenoyl-CoA + H2O (R03045, EC 4.2.1.17). Catalysed by enoyl-CoA hydratase / 3-hydroxyacyl-CoA dehydrogenase / 3,2-trans-enoyl-CoA isomerase: EHHADH (104342572).
3) 3-Hydroxypropionyl-CoA <=> 3-Hydroxypropanoate. 3-Hydroxypropanoate + CoA <=> 3-Hydroxypropionyl-CoA + H2O (R03158, EC 3.1.2.4). Catalysed by 3-hydroxyisobutyryl-CoA hydrolase: 104346286, HIBCH (104347407).
4) 3-Hydroxypropanoate <=> 3-Oxopropanoate. Reaction R01608. No gene is listed for this step.
5) 3-Oxopropanoate => Acetyl-CoA. 3-Oxopropanoate + CoA + NAD+ <=> Acetyl-CoA + CO2 + NADH + H+ (R00705, EC 1.2.1.18, 1.2.1.27). Catalysed by malonate-semialdehyde dehydrogenase (acetylating) / methylmalonate-semialdehyde dehydrogenase: ALDH6A1 (104341625). Alternatively: 3-Oxopropanoate + CoA + NADP+ <=> Acetyl-CoA + CO2 + NADPH + H+ (R00706, EC 1.2.1.18). Catalysed by malonate-semialdehyde dehydrogenase (acetylating) / methylmalonate-semialdehyde dehydrogenase: ALDH6A1.

Further reactions:
beta-Alanine <=> 3-Oxopropanoate. beta-Alanine + 2-Oxoglutarate <=> 3-Oxopropanoate + L-Glutamate (R00908, EC 2.6.1.19). Catalysed by 4-aminobutyrate aminotransferase / (S)-3-amino-2-methylpropionate transaminase: ABAT (104345297).
Carnosine => beta-Alanine + L-Histidine. Carnosine + H2O <=> beta-Alanine + L-Histidine (R01166, EC 3.4.13.18, 3.4.13.20). Catalysed by beta-Ala-His dipeptidase: CNDP1 (104352901); cytosolic nonspecific dipeptidase: CNDP2 (104352900).
beta-Alanyl-N(pi)-methyl-L-histidine => beta-Alanine. beta-Alanyl-N(pi)-methyl-L-histidine + H2O <=> beta-Alanine + N(pi)-Methyl-L-histidine (R03288, EC 3.4.13.20). Catalysed by beta-Ala-His dipeptidase: CNDP1.
L-Aspartate => beta-Alanine. L-Aspartate <=> beta-Alanine + CO2 (R00489, EC 4.1.1.15). Catalysed by glutamate decarboxylase: GAD1 (104342348), GAD2 (104348588).
Malonyl-CoA => Acetyl-CoA. Malonyl-CoA <=> Acetyl-CoA + CO2 (R00233, EC 4.1.1.9). Catalysed by malonyl-CoA decarboxylase: MLYCD (104342218).
Spermine => Spermidine + 3-Aminopropanal. Spermine + Oxygen + H2O <=> Spermidine + 3-Aminopropanal + Hydrogen peroxide (R09076, EC 1.5.3.16). Catalysed by spermine oxidase: SMOX (104346601).
3-Aminopropanal => beta-Alanine. 3-Aminopropanal + NAD+ + H2O <=> beta-Alanine + NADH + H+ (R00904, EC 1.2.1.3). Catalysed by aldehyde dehydrogenase (NAD+): ALDH2 (104340601), ALDH3A2 (104350119); aldehyde dehydrogenase family 9 member A1: ALDH9A1 (104341112); aldehyde dehydrogenase family 7 member A1: ALDH7A1 (104350723).
4-Aminobutyraldehyde => 4-Aminobutanoate. 4-Aminobutyraldehyde + NAD+ + H2O <=> 4-Aminobutanoate + NADH + H+ (R02549, EC 1.2.1.3). Catalysed by aldehyde dehydrogenase (NAD+): ALDH2, ALDH3A2; aldehyde dehydrogenase family 9 member A1: ALDH9A1; aldehyde dehydrogenase family 7 member A1: ALDH7A1.
1,3-Diaminopropane => 3-Aminopropanal. 1,3-Diaminopropane + Oxygen + H2O <=> 3-Aminopropanal + Ammonia + Hydrogen peroxide (R03139, EC 1.4.3.21). Catalysed by primary-amine oxidase: 104352708.

Modules complete in this genome:
Pyrimidine degradation, uracil => beta-alanine, thymine => 3-aminoisobutanoate (M00046)
